One subsystem of EMBL GEMs Novosphingobium resinovorum SA1, a genome-scale metabolic model of Novosphingobium resinovorum SA1: 36 reactions and 15 genes.
The model file names no subsystems; reactions are grouped by the subsystem or pathway that their identifiers have in BiGG, VMH, KEGG or MetaCyc, so a group may be only a fragment of its pathway.

1. 4 aminobutyrate reversible transport in via proton symport
   4-Aminobutanoate [extracellular space] + H+ [extracellular space] ⇌ 4-Aminobutanoate [cytosol] + H+ [cytosol]

2. Acetaldehyde reversible transport
   Acetaldehyde [extracellular space] ⇌ Acetaldehyde [cytosol]
   Genes: none (spontaneous)

3. 2 oxoglutarate reversible transport via symport
   2-Oxoglutarate [extracellular space] + H+ [extracellular space] ⇌ 2-Oxoglutarate [cytosol] + H+ [cytosol]
   Genes: BES08_RS00570 [WP_069707400_1]

4. L arganine reversible transport via proton symport
   L-Arginine [extracellular space] + H+ [extracellular space] → L-Arginine [cytosol] + H+ [cytosol]
   Genes: BES08_RS05375 [WP_069707750_1]

5. ARGtiDF
   L-Arginine [extracellular space] ⇌ L-Arginine [cytosol]
   Genes: BES08_RS05375 [WP_069707750_1]

6. Aspartate transport via proton symport (2 H)
   L-Aspartate [extracellular space] + 2 H+ [extracellular space] → L-Aspartate [cytosol] + 2 H+ [cytosol]
   Genes: BES08_RS00415 [WP_069707382_1]

7. Benzoate transport (diffusion)
   Benzoate [extracellular space] ⇌ Benzoate [cytosol]
   Genes: none (spontaneous)

8. Choline transport via proton symport
   Choline [extracellular space] + H+ [extracellular space] ⇌ Choline [cytosol] + H+ [cytosol]

9. CO2 transporter via diffusion
   CO2 [extracellular space] ⇌ CO2 [cytosol]
   Genes: none (spontaneous)

10. Deoxyadenosine transport in via proton symport
   Deoxyadenosine [extracellular space] + H+ [extracellular space] → Deoxyadenosine [cytosol] + H+ [cytosol]
   Genes: BES08_RS17320 [WP_069709048_1]

11. Deoxycytidine transport in via proton symport
   Deoxycytidine [extracellular space] + H+ [extracellular space] → Deoxycytidine [cytosol] + H+ [cytosol]
   Genes: BES08_RS17320 [WP_069709048_1]

12. Deoxyribose transport via ABC system
   ATP [cytosol] + H2O [cytosol] + Deoxyribose [extracellular space] → ADP [cytosol] + H+ [cytosol] + Phosphate [cytosol] + Deoxyribose [cytosol]

13. Deoxyuridine transport in via proton symport
   Deoxyuridine [extracellular space] + H+ [extracellular space] → Deoxyuridine [cytosol] + H+ [cytosol]
   Genes: BES08_RS17320 [WP_069709048_1]

14. Ethanolamine transport via diffusion  extracellular
   Ethanolamine [extracellular space] ⇌ Ethanolamine [cytosol]

15. Fumarate transport via proton symport (2 H)
   Fumarate [extracellular space] + 2 H+ [extracellular space] → Fumarate [cytosol] + 2 H+ [cytosol]
   Genes: BES08_RS00415 [WP_069707382_1]

16. D-glucose transport in via proton symport
   D-Glucose [extracellular space] + H+ [extracellular space] → D-Glucose [cytosol] + H+ [cytosol]
   Genes: BES08_RS22550 [WP_036529039_1]

17. H2O transport via diffusion
   H2O [extracellular space] ⇌ H2O [cytosol]
   Genes: none (spontaneous)

18. H2St
   Hydrogen sulfide [extracellular space] ⇌ Hydrogen sulfide [cytosol]
   Genes: none (spontaneous)

19. Lactose transport via proton symport
   H+ [extracellular space] + Lactose [extracellular space] ⇌ H+ [cytosol] + Lactose [cytosol]

20. LYStiDF
   L-Lysine [extracellular space] ⇌ L-Lysine [cytosol]
   Genes: BES08_RS05375 [WP_069707750_1]

21. Malate transport via proton symport (2 H)
   2 H+ [extracellular space] + L-Malate [extracellular space] → 2 H+ [cytosol] + L-Malate [cytosol]
   Genes: BES08_RS00415 [WP_069707382_1]

22. Melibiose transport in via symport
   H+ [extracellular space] + Melibiose [extracellular space] → H+ [cytosol] + Melibiose [cytosol]
   Genes: WP_036527006.1

23. Sodium proton antiporter  HNA is 11
   Sodium [cytosol] + H+ [extracellular space] → H+ [cytosol] + Sodium [extracellular space]
   Genes: BES08_RS19455 [WP_008832393_1] or BES08_RS19465 [WP_008832395_1] or nhaA [WP_069709994_1]

24. Ammonia reversible transport
   Ammonium [extracellular space] ⇌ Ammonium [cytosol]
   Genes: BES08_RS03040 [WP_069707687_1] (can also be spontaneous)

25. NMN permease
   NMN [extracellular space] → NMN [cytosol]
   Genes: pnuC [WP_069709004_1]

26. NO transport (diffusion)
   Nitric oxide [extracellular space] ⇌ Nitric oxide [cytosol]

27. O2 transport  diffusion
   O2 [extracellular space] ⇌ O2 [cytosol]
   Genes: none (spontaneous)

28. Ornithine transport via diffusion
   Ornithine [extracellular space] ⇌ Ornithine [cytosol]
   Genes: BES08_RS05375 [WP_069707750_1]

29. Phosphate reversible transport via symport
   H+ [extracellular space] + Phosphate [extracellular space] ⇌ H+ [cytosol] + Phosphate [cytosol]
   Genes: BES08_RS21140 [WP_051587106_1]

30. L proline reversible transport via proton symport
   H+ [extracellular space] + L-Proline [extracellular space] ⇌ H+ [cytosol] + L-Proline [cytosol]
   Genes: BES08_RS23475 [WP_069709495_1] or BES08_RS28550 [WP_069710066_1]

31. Pyridoxine transport via diffusion
   Pyridoxine [extracellular space] ⇌ Pyridoxine [cytosol]

32. SO4t4 2
   2 Sodium [extracellular space] + Sulfate [extracellular space] → 2 Sodium [cytosol] + Sulfate [cytosol]
   Genes: BES08_RS10800 [WP_008829694_1]

33. Spermidine transport out via proton antiport
   Spermidine [cytosol] + H+ [extracellular space] → H+ [cytosol] + Spermidine [extracellular space]

34. Succinate transport via proton symport (2 H)
   2 H+ [extracellular space] + Succinate [extracellular space] → 2 H+ [cytosol] + Succinate [cytosol]
   Genes: BES08_RS00415 [WP_069707382_1]

35. Thiamine transport in via proton symport
   H+ [extracellular space] + Thiamin [extracellular space] → H+ [cytosol] + Thiamin [cytosol]

36. Uridine transport in via proton symport
   H+ [extracellular space] + Uridine [extracellular space] → H+ [cytosol] + Uridine [cytosol]
   Genes: BES08_RS17320 [WP_069709048_1]

Subsystem: Transport, extracellular